Valine Biosynthesis (SMP0394134, PW404237)

Organism: Porphyromonas uenonis 60-3
Category: Metabolite Pathway / Metabolic
Propagated by homology from SMP0000832

Description
The pathway of valine biosynthesis starts with pyruvic acid interacting with a hydrogen ion through a acetolactate synthase / acetohydroxybutanoate synthase or a acetohydroxybutanoate synthase / acetolactate synthase resulting in the release of carbon dioxide and (S)-2-acetolactate. The latter compound then interacts with a hydrogen ion through an NADPH driven acetohydroxy acid isomeroreductase resulting in the release of a NADP and an (R) 2,3-dihydroxy-3-methylvalerate. The latter compound is then dehydrated by a dihydroxy acid dehydratase resulting in the release of water and isovaleric acid. Isovaleric acid interacts with an L-glutamic acid through a Valine Transaminase resulting in a oxoglutaric acid and an L-valine. L-valine is then transported into the periplasmic space through a L-valine efflux transporter.

Proteins
Pyruvate dehydrogenase

Genes in the diagram
PORUE0001_1664, chrA, PORUE0001_1530, pepD, ilvE, dnaB, fabD

Compounds and other labels in the diagram
(R)-2,3-Dihydroxy-isovalerate; (S)-2-Acetolactate; Carbon dioxide; Hydrogen Ion; Isovaleric acid; L-Glutamic acid; L-Valine; NADP; NADPH; Oxoglutaric acid; Pyruvic acid; Water